Organism: Actinomadura coerulea. Proteins placed by automatic annotation (unreviewed entries).

Sub-pathway: UDP from UMP (UMPK route)
Step 1 of 1: UMP kinase (EC 2.7.4.22). Genes: pyrH (BKA00_000162, A0A7X0FT68)
  UMP + ATP = UDP + ADP [RHEA:24400]

Sub-pathway: CTP from UDP
Step 2 of 2: CTP synthase (glutamine hydrolyzing) (EC 6.3.4.2). Genes: pyrG (BKA00_000874, A0A7X0KX48)
  UTP + L-glutamine + ATP + H2O = CTP + L-glutamate + ADP + phosphate + 2 H(+) [RHEA:26426]
  L-glutamine + H2O = L-glutamate + NH4(+) [RHEA:15889]
  UTP + NH4(+) + ATP = CTP + ADP + phosphate + 2 H(+) [RHEA:16597]

Pathway: CTP biosynthesis via de novo pathway (pyrimidine metabolism) in Actinomadura coerulea.
